S-methyl-L-methionine cycle

Organism: Zostera marina
Source: ZmarinaCyc enzyme list, placed on PMN pathways by enzyme name (computationally predicted pathway/genome database)

Identifier: PWY-5441
Synonyms: SMM cycle
Pathway class: L-methionine Salvage
Evidence in the reference record: experimental
References: PMID 12692340, 10747987

Summary (from the reference record of this pathway):
S-methylmethionine (SMM) is synthesized from methionine by methionine S-methyltransferase (MMT), a unique enzyme to plants. SMM has been hypothesized to be an essential methyl donor or transport form of sulfur. These remain to be tested. The SMM cycle has been hypothesized to rectify overshoots in the conversion of free methionine required for protein biosynthesis to adenosylmethionine in the SAM cycle (S-adenosyl-L-methionine cycle II) by providing a way to convert the methionine moiety locked up in adenosylmethionine back to free methionine. Alternatively, the SMM cycle has been hypothesized to regulate the cellular adenosylmethionine level hence the methylation ratio. Characterization of an Arabidopsis MMT knock-out mutant, which has a significant higher level of adenosylmethionine content and unaltered free methionine pool, indicates the SMM cycle contributes to regulation of cellular methylation ratio rather than preventing depletion of free methionine. SMM cycle operates through out the plant, and consumes one-half of the adenosylmethionine produced in the Arabidopsis leaves.

Reaction steps:
1. S-adenosyl-L-methionine + L-methionine => S-adenosyl-L-homocysteine + S-methyl-L-methionine (EC 2.1.1.12; METHIONINE-S-METHYLTRANSFERASE-RXN)
   enzyme: methionine S-methyltransferase, encoded by Zosma01g33920
   follows step 2
2. L-homocysteine + S-methyl-L-methionine => 2 L-methionine + H+ (EC 2.1.1.10; MMUM-RXN)
   enzyme: homocysteine S-methyltransferase, encoded by Zosma02g16710

Genes (2): Zosma01g33920, Zosma02g16710
